MapMan bin: Solute transport > carrier-mediated transport > DMT superfamily > NST-TPT group > NST nucleotide sugar transporter
Species: Galdieria sulphuraria
Database: MapMan bin assignment (Mercator4 X4, Ensembl Plants 39)
Identifier: 24.2.1.1.8
Parent bin: Solute transport > carrier-mediated transport > DMT superfamily > NST-TPT group

Genes assigned to this bin (2):
- Gasu_14120 (solute carrier, DMT family)
- Gasu_27760 (sugar-phosphate:phosphate translocator, DMT family)
